Lipoprotein biosynthesis (signal peptide cleavage) in Mycoplasmopsis maculosa

Class: Protein modification. Proteins placed by automatic annotation (unreviewed entries).

Other members. Genes: lspA (NCTC10168_00750, A0A449B5E1)
